Organism: Beta vulgaris subsp. vulgaris
Source: SugarbeetCyc enzyme list, placed on PMN pathways by enzyme name (computationally predicted pathway/genome database)

Steps:
1. L-valine + 2-oxoglutarate <=> L-glutamate + 3-methyl-2-oxobutanoate (EC 2.6.1.42)
   no enzyme is linked to this step in the database
2. 3-methyl-2-oxobutanoate + coenzyme A + NAD+ => isobutanoyl-CoA + CO2 + NADH (EC 1.2.1.25)
   no enzyme is linked to this step in the database
3. isobutanoyl-CoA + an oxidized electron-transfer flavoprotein + H+ => methylacrylyl-CoA + a reduced electron-transfer flavoprotein (EC 1.3.8.5)
   no enzyme is linked to this step in the database
4. methylacrylyl-CoA + H2O => (S)-3-hydroxy-isobutanoyl-CoA (EC 4.2.1.17)
   no enzyme is linked to this step in the database
5. (S)-3-hydroxy-isobutanoyl-CoA + H2O => (S)-3-hydroxy-isobutanoate + H+ + coenzyme A (EC 3.1.2.4)
   enzyme: 3-hydroxyisobutyryl-CoA hydrolase, encoded by BV8_195840_UOOI, BV9_204130_ODXP, BV1_018350_GURS, BV2_031550_KSQI, BV2_038240_KDSO
6. (S)-3-hydroxy-isobutanoate + NAD+ => H+ + NADH + (S)-methylmalonate-semialdehyde (EC 1.1.1.31)
   enzyme: 3-hydroxyisobutyrate dehydrogenase, encoded by BV8_187780_ACUM, BV_039100_QZKI
7. (S)-methylmalonate-semialdehyde + coenzyme A + NAD+ + H2O => propanoyl-CoA + hydrogen carbonate + NADH + H+ (EC 1.2.1.27)
   enzyme: methylmalonate-semialdehyde dehydrogenase, encoded by BV9_221950_CSRH, BV9_221960_ZFEC
8. L-glutamate + (S)-methylmalonate-semialdehyde <=> 2-oxoglutarate + (S)-3-amino-2-methylpropanoate (EC 2.6.1.22)
   no enzyme is linked to this step in the database
   follows step 6

Genes (9): BV8_195840_UOOI, BV9_204130_ODXP, BV1_018350_GURS, BV2_031550_KSQI, BV2_038240_KDSO, BV8_187780_ACUM, BV_039100_QZKI, BV9_221950_CSRH, BV9_221960_ZFEC

Pathway name: L-valine degradation I

Identifier: VALDEG-PWY
Pathway class: L-valine Degradation
Linked pathways: 3-methyl-2-oxobutanoate -> phosphopantothenate biosynthesis I
Evidence in the reference record: computational

Summary (from the reference record of this pathway):
In plants the branched-chain amino acids, leucine, isoleucine and valine, can be broken down. The end products of the catabolic pathways, acetyl-CoA, propionyl-CoA and acetoacetate, enter the TCA cycle to generate energy. The branched-chain amino acids promote their own degradations, but only during seed germination, senescence, or under sugar starvation. It suggests the degradation pathways provide alternative carbon sources for the plant during severe conditions. In addition, the branched-chain amino acids and their derived alpha-keto acids are cytotoxic. Thus the degradation pathways may be an important detoxification mechanism to prevent their build-up. Degradation of the three branched-chain amino acids shares the same enzymes for the initial steps. All the Arabidopsis enzymes for leucine degradation have been detected in mitochondria[PMID 14764908], suggesting a mitochondrial location of the pathway. A few later step enzymes for isoleucine and valine degradation were not detected in this organelle. Rather, they were found in peroxisomes. It is possible that the degradation of isoleucine and valine spans mitochondria and peroxisomes in Arabidopsis[PMID 14764908]. In some other plants including mung bean and sunflower, isolated peroxisomes can convert labeled branched-chain amino acids to propionyl- and acetyl-CoAs. It indicates peroxisomes could be the sole location of branched-chain amino acid degradation pathways in certain species[PMID 16666252, 16667190].
